Amino acid metabolism > degradation > branched-chain amino acid > acyl-CoA dehydrogenase oxidation
Cardamine hirsuta, MapMan bin assignment (PLAZA 5.0)

Identifier: 4.2.7.8
Parent bin: Amino acid metabolism > degradation > branched-chain amino acid
Child terms with annotated genes: Amino acid metabolism > degradation > branched-chain amino acid > acyl-CoA dehydrogenase oxidation > ETF electron transfer flavoprotein heterodimer (2); Amino acid metabolism > degradation > branched-chain amino acid > acyl-CoA dehydrogenase oxidation > electron transfer flavoprotein-ubiquinone oxidoreductase (ETF-QO) (1)

Amino acid metabolism > degradation > branched-chain amino acid > acyl-CoA dehydrogenase oxidation > ETF electron transfer flavoprotein heterodimer (2):
CARHR040980, CARHR180150

Amino acid metabolism > degradation > branched-chain amino acid > acyl-CoA dehydrogenase oxidation > electron transfer flavoprotein-ubiquinone oxidoreductase (ETF-QO) (1):
- CARHR138470
